AGORA2 Lysinibacillus sphaericus OT4b49: Transport, extracellular (part 1 of 3)
Organism: Lysinibacillus sphaericus OT4b49
161 reactions and 165 genes.
Reactions are grouped by the subsystem they have in other AGORA2 strains.

1. meso-2,6-Diaminoheptanedioate transport via proton symport, reversible
   meso-2,6-Diaminoheptanedioate [extracellular] + H+ [extracellular] <=> meso-2,6-Diaminoheptanedioate [cytoplasm] + H+ [cytoplasm]

2. 3-Hydroxyphenylacetate transport in via proton symport reversible
   3-Hydroxyphenylacetate [extracellular] + H+ [extracellular] <=> 3-Hydroxyphenylacetate [cytoplasm] + H+ [cytoplasm]

3. (3,4-dihydroxyphenyl)acetate transport in via proton symport reversible
   (3,4-dihydroxyphenyl)acetate [extracellular] + H+ [extracellular] <=> (3,4-dihydroxyphenyl)acetate [cytoplasm] + H+ [cytoplasm]

4. Transport of 4-Aminobutyrate  via Proton Symport, Reversible
   4-Aminobutanoate [extracellular] + H+ [extracellular] <=> 4-Aminobutanoate [cytoplasm] + H+ [cytoplasm]
   Genes: Lysinibacillus_sphaericus_OT4b49__.RAST.CDS.4438

5. Acetaldehyde Reversible Transport
   Acetaldehyde [extracellular] <=> Acetaldehyde [cytoplasm]

6. N-Acetyl-D-glucosamine transport via PEP:Pyr PTS, EC 2.7.1.69
   N-acetyl-D-glucosamine [extracellular] + Phosphoenolpyruvate [cytoplasm] => N-acetyl-D-glucosamine 6-phosphate(2-) [cytoplasm] + Pyruvate [cytoplasm]
   Genes: unknown gene and Lysinibacillus_sphaericus_OT4b49__.RAST.CDS.1192 and Lysinibacillus_sphaericus_OT4b49__.RAST.CDS.1197 and Lysinibacillus_sphaericus_OT4b49__.RAST.CDS.1192

7. Transport of Pyruvate Reversible via Proton Symport
   H+ [extracellular] + Pyruvate [extracellular] <=> H+ [cytoplasm] + Pyruvate [cytoplasm]

8. Adenosine Transport Cnt3
   Adenosine [extracellular] + H+ [extracellular] <=> Adenosine [cytoplasm] + H+ [cytoplasm]
   Genes: Lysinibacillus_sphaericus_OT4b49__.RAST.CDS.3007

9. Adenosylcobalamin transport via ABC system
   Adenosylcobalamin [extracellular] + ATP [cytoplasm] + H2O [cytoplasm] => Adenosylcobalamin [cytoplasm] + ADP [cytoplasm] + H+ [cytoplasm] + phosphate [cytoplasm]
   Genes: (Lysinibacillus_sphaericus_OT4b49__.RAST.CDS.4484 or Lysinibacillus_sphaericus_OT4b49__.RAST.CDS.3538 or Lysinibacillus_sphaericus_OT4b49__.RAST.CDS.3515) and (Lysinibacillus_sphaericus_OT4b49__.RAST.CDS.2954 or Lysinibacillus_sphaericus_OT4b49__.RAST.CDS.1564 or Lysinibacillus_sphaericus_OT4b49__.RAST.CDS.3536 or Lysinibacillus_sphaericus_OT4b49__.RAST.CDS.4483 or Lysinibacillus_sphaericus_OT4b49__.RAST.CDS.3671) and (Lysinibacillus_sphaericus_OT4b49__.RAST.CDS.3514 or Lysinibacillus_sphaericus_OT4b49__.RAST.CDS.4485 or Lysinibacillus_sphaericus_OT4b49__.RAST.CDS.3537)

10. L-alanyl-L-aspartate transport via ABC system
   L-alanyl-L-aspartate [extracellular] + ATP [cytoplasm] + H2O [cytoplasm] => ADP [cytoplasm] + L-alanyl-L-aspartate [cytoplasm] + H+ [cytoplasm] + phosphate [cytoplasm]
   Genes: Lysinibacillus_sphaericus_OT4b49__.RAST.CDS.1130 or Lysinibacillus_sphaericus_OT4b49__.RAST.CDS.3362 or Lysinibacillus_sphaericus_OT4b49__.RAST.CDS.3003 or Lysinibacillus_sphaericus_OT4b49__.RAST.CDS.1068 or Lysinibacillus_sphaericus_OT4b49__.RAST.CDS.3026 or Lysinibacillus_sphaericus_OT4b49__.RAST.CDS.1556 or Lysinibacillus_sphaericus_OT4b49__.RAST.CDS.973 or Lysinibacillus_sphaericus_OT4b49__.RAST.CDS.342 or Lysinibacillus_sphaericus_OT4b49__.RAST.CDS.338 or Lysinibacillus_sphaericus_OT4b49__.RAST.CDS.3552 or Lysinibacillus_sphaericus_OT4b49__.RAST.CDS.344 or Lysinibacillus_sphaericus_OT4b49__.RAST.CDS.1553 or Lysinibacillus_sphaericus_OT4b49__.RAST.CDS.340 or Lysinibacillus_sphaericus_OT4b49__.RAST.CDS.1128 or Lysinibacillus_sphaericus_OT4b49__.RAST.CDS.1554 or Lysinibacillus_sphaericus_OT4b49__.RAST.CDS.3027 or Lysinibacillus_sphaericus_OT4b49__.RAST.CDS.3553 or Lysinibacillus_sphaericus_OT4b49__.RAST.CDS.337 or Lysinibacillus_sphaericus_OT4b49__.RAST.CDS.3002 or Lysinibacillus_sphaericus_OT4b49__.RAST.CDS.1129 or Lysinibacillus_sphaericus_OT4b49__.RAST.CDS.1067 or Lysinibacillus_sphaericus_OT4b49__.RAST.CDS.3363 or Lysinibacillus_sphaericus_OT4b49__.RAST.CDS.972 or Lysinibacillus_sphaericus_OT4b49__.RAST.CDS.343 or Lysinibacillus_sphaericus_OT4b49__.RAST.CDS.1555 or Lysinibacillus_sphaericus_OT4b49__.RAST.CDS.1070 or Lysinibacillus_sphaericus_OT4b49__.RAST.CDS.3361 or Lysinibacillus_sphaericus_OT4b49__.RAST.CDS.3030 or Lysinibacillus_sphaericus_OT4b49__.RAST.CDS.975 or Lysinibacillus_sphaericus_OT4b49__.RAST.CDS.118 or Lysinibacillus_sphaericus_OT4b49__.RAST.CDS.3555 or Lysinibacillus_sphaericus_OT4b49__.RAST.CDS.341 or Lysinibacillus_sphaericus_OT4b49__.RAST.CDS.2999 or Lysinibacillus_sphaericus_OT4b49__.RAST.CDS.346 or Lysinibacillus_sphaericus_OT4b49__.RAST.CDS.1126 or Lysinibacillus_sphaericus_OT4b49__.RAST.CDS.1551

11. L-alanyl-L-glutamine transport via ABC system
   L-alanyl-L-glutamine [extracellular] + ATP [cytoplasm] + H2O [cytoplasm] => ADP [cytoplasm] + L-alanyl-L-glutamine [cytoplasm] + H+ [cytoplasm] + phosphate [cytoplasm]
   Genes: Lysinibacillus_sphaericus_OT4b49__.RAST.CDS.338 or Lysinibacillus_sphaericus_OT4b49__.RAST.CDS.342 or Lysinibacillus_sphaericus_OT4b49__.RAST.CDS.3026 or Lysinibacillus_sphaericus_OT4b49__.RAST.CDS.1556 or Lysinibacillus_sphaericus_OT4b49__.RAST.CDS.973 or Lysinibacillus_sphaericus_OT4b49__.RAST.CDS.1130 or Lysinibacillus_sphaericus_OT4b49__.RAST.CDS.3362 or Lysinibacillus_sphaericus_OT4b49__.RAST.CDS.3003 or Lysinibacillus_sphaericus_OT4b49__.RAST.CDS.1068 or Lysinibacillus_sphaericus_OT4b49__.RAST.CDS.1554 or Lysinibacillus_sphaericus_OT4b49__.RAST.CDS.340 or Lysinibacillus_sphaericus_OT4b49__.RAST.CDS.1553 or Lysinibacillus_sphaericus_OT4b49__.RAST.CDS.1128 or Lysinibacillus_sphaericus_OT4b49__.RAST.CDS.344 or Lysinibacillus_sphaericus_OT4b49__.RAST.CDS.3552 or Lysinibacillus_sphaericus_OT4b49__.RAST.CDS.3002 or Lysinibacillus_sphaericus_OT4b49__.RAST.CDS.1129 or Lysinibacillus_sphaericus_OT4b49__.RAST.CDS.337 or Lysinibacillus_sphaericus_OT4b49__.RAST.CDS.3027 or Lysinibacillus_sphaericus_OT4b49__.RAST.CDS.3553 or Lysinibacillus_sphaericus_OT4b49__.RAST.CDS.1555 or Lysinibacillus_sphaericus_OT4b49__.RAST.CDS.343 or Lysinibacillus_sphaericus_OT4b49__.RAST.CDS.972 or Lysinibacillus_sphaericus_OT4b49__.RAST.CDS.3363 or Lysinibacillus_sphaericus_OT4b49__.RAST.CDS.1067 or Lysinibacillus_sphaericus_OT4b49__.RAST.CDS.118 or Lysinibacillus_sphaericus_OT4b49__.RAST.CDS.975 or Lysinibacillus_sphaericus_OT4b49__.RAST.CDS.3030 or Lysinibacillus_sphaericus_OT4b49__.RAST.CDS.3361 or Lysinibacillus_sphaericus_OT4b49__.RAST.CDS.1070 or Lysinibacillus_sphaericus_OT4b49__.RAST.CDS.3555 or Lysinibacillus_sphaericus_OT4b49__.RAST.CDS.2999 or Lysinibacillus_sphaericus_OT4b49__.RAST.CDS.341 or Lysinibacillus_sphaericus_OT4b49__.RAST.CDS.346 or Lysinibacillus_sphaericus_OT4b49__.RAST.CDS.1126 or Lysinibacillus_sphaericus_OT4b49__.RAST.CDS.1551

12. L-alanyl-L-glutamate transport via ABC system
   L-alanyl-L-glutamate [extracellular] + ATP [cytoplasm] + H2O [cytoplasm] => ADP [cytoplasm] + L-alanyl-L-glutamate [cytoplasm] + H+ [cytoplasm] + phosphate [cytoplasm]
   Genes: Lysinibacillus_sphaericus_OT4b49__.RAST.CDS.973 or Lysinibacillus_sphaericus_OT4b49__.RAST.CDS.3026 or Lysinibacillus_sphaericus_OT4b49__.RAST.CDS.1556 or Lysinibacillus_sphaericus_OT4b49__.RAST.CDS.1068 or Lysinibacillus_sphaericus_OT4b49__.RAST.CDS.3362 or Lysinibacillus_sphaericus_OT4b49__.RAST.CDS.1130 or Lysinibacillus_sphaericus_OT4b49__.RAST.CDS.3003 or Lysinibacillus_sphaericus_OT4b49__.RAST.CDS.338 or Lysinibacillus_sphaericus_OT4b49__.RAST.CDS.342 or Lysinibacillus_sphaericus_OT4b49__.RAST.CDS.340 or Lysinibacillus_sphaericus_OT4b49__.RAST.CDS.1553 or Lysinibacillus_sphaericus_OT4b49__.RAST.CDS.1128 or Lysinibacillus_sphaericus_OT4b49__.RAST.CDS.1554 or Lysinibacillus_sphaericus_OT4b49__.RAST.CDS.3552 or Lysinibacillus_sphaericus_OT4b49__.RAST.CDS.344 or Lysinibacillus_sphaericus_OT4b49__.RAST.CDS.3002 or Lysinibacillus_sphaericus_OT4b49__.RAST.CDS.1129 or Lysinibacillus_sphaericus_OT4b49__.RAST.CDS.337 or Lysinibacillus_sphaericus_OT4b49__.RAST.CDS.3553 or Lysinibacillus_sphaericus_OT4b49__.RAST.CDS.3027 or Lysinibacillus_sphaericus_OT4b49__.RAST.CDS.1555 or Lysinibacillus_sphaericus_OT4b49__.RAST.CDS.343 or Lysinibacillus_sphaericus_OT4b49__.RAST.CDS.972 or Lysinibacillus_sphaericus_OT4b49__.RAST.CDS.3363 or Lysinibacillus_sphaericus_OT4b49__.RAST.CDS.1067 or Lysinibacillus_sphaericus_OT4b49__.RAST.CDS.1070 or Lysinibacillus_sphaericus_OT4b49__.RAST.CDS.975 or Lysinibacillus_sphaericus_OT4b49__.RAST.CDS.118 or Lysinibacillus_sphaericus_OT4b49__.RAST.CDS.3361 or Lysinibacillus_sphaericus_OT4b49__.RAST.CDS.3030 or Lysinibacillus_sphaericus_OT4b49__.RAST.CDS.3555 or Lysinibacillus_sphaericus_OT4b49__.RAST.CDS.2999 or Lysinibacillus_sphaericus_OT4b49__.RAST.CDS.346 or Lysinibacillus_sphaericus_OT4b49__.RAST.CDS.341 or Lysinibacillus_sphaericus_OT4b49__.RAST.CDS.1126 or Lysinibacillus_sphaericus_OT4b49__.RAST.CDS.1551

13. L-alanylglycine transport via ABC system
   L-alanylglycine [extracellular] + ATP [cytoplasm] + H2O [cytoplasm] => ADP [cytoplasm] + L-alanylglycine [cytoplasm] + H+ [cytoplasm] + phosphate [cytoplasm]
   Genes: Lysinibacillus_sphaericus_OT4b49__.RAST.CDS.342 or Lysinibacillus_sphaericus_OT4b49__.RAST.CDS.338 or Lysinibacillus_sphaericus_OT4b49__.RAST.CDS.1068 or Lysinibacillus_sphaericus_OT4b49__.RAST.CDS.3003 or Lysinibacillus_sphaericus_OT4b49__.RAST.CDS.1130 or Lysinibacillus_sphaericus_OT4b49__.RAST.CDS.3362 or Lysinibacillus_sphaericus_OT4b49__.RAST.CDS.973 or Lysinibacillus_sphaericus_OT4b49__.RAST.CDS.3026 or Lysinibacillus_sphaericus_OT4b49__.RAST.CDS.1556 or Lysinibacillus_sphaericus_OT4b49__.RAST.CDS.3552 or Lysinibacillus_sphaericus_OT4b49__.RAST.CDS.344 or Lysinibacillus_sphaericus_OT4b49__.RAST.CDS.340 or Lysinibacillus_sphaericus_OT4b49__.RAST.CDS.1553 or Lysinibacillus_sphaericus_OT4b49__.RAST.CDS.1128 or Lysinibacillus_sphaericus_OT4b49__.RAST.CDS.1554 or Lysinibacillus_sphaericus_OT4b49__.RAST.CDS.1067 or Lysinibacillus_sphaericus_OT4b49__.RAST.CDS.972 or Lysinibacillus_sphaericus_OT4b49__.RAST.CDS.3363 or Lysinibacillus_sphaericus_OT4b49__.RAST.CDS.343 or Lysinibacillus_sphaericus_OT4b49__.RAST.CDS.1555 or Lysinibacillus_sphaericus_OT4b49__.RAST.CDS.337 or Lysinibacillus_sphaericus_OT4b49__.RAST.CDS.3553 or Lysinibacillus_sphaericus_OT4b49__.RAST.CDS.3027 or Lysinibacillus_sphaericus_OT4b49__.RAST.CDS.3002 or Lysinibacillus_sphaericus_OT4b49__.RAST.CDS.1129 or Lysinibacillus_sphaericus_OT4b49__.RAST.CDS.975 or Lysinibacillus_sphaericus_OT4b49__.RAST.CDS.118 or Lysinibacillus_sphaericus_OT4b49__.RAST.CDS.3361 or Lysinibacillus_sphaericus_OT4b49__.RAST.CDS.3030 or Lysinibacillus_sphaericus_OT4b49__.RAST.CDS.1070 or Lysinibacillus_sphaericus_OT4b49__.RAST.CDS.1126 or Lysinibacillus_sphaericus_OT4b49__.RAST.CDS.1551 or Lysinibacillus_sphaericus_OT4b49__.RAST.CDS.3555 or Lysinibacillus_sphaericus_OT4b49__.RAST.CDS.341 or Lysinibacillus_sphaericus_OT4b49__.RAST.CDS.2999 or Lysinibacillus_sphaericus_OT4b49__.RAST.CDS.346

14. L-alanyl-L-histidine transport via ABC system
   L-alanyl-L-histidine [extracellular] + ATP [cytoplasm] + H2O [cytoplasm] => ADP [cytoplasm] + L-alanyl-L-histidine [cytoplasm] + H+ [cytoplasm] + phosphate [cytoplasm]
   Genes: Lysinibacillus_sphaericus_OT4b49__.RAST.CDS.338 or Lysinibacillus_sphaericus_OT4b49__.RAST.CDS.342 or Lysinibacillus_sphaericus_OT4b49__.RAST.CDS.973 or Lysinibacillus_sphaericus_OT4b49__.RAST.CDS.1556 or Lysinibacillus_sphaericus_OT4b49__.RAST.CDS.3026 or Lysinibacillus_sphaericus_OT4b49__.RAST.CDS.1068 or Lysinibacillus_sphaericus_OT4b49__.RAST.CDS.3362 or Lysinibacillus_sphaericus_OT4b49__.RAST.CDS.1130 or Lysinibacillus_sphaericus_OT4b49__.RAST.CDS.3003 or Lysinibacillus_sphaericus_OT4b49__.RAST.CDS.344 or Lysinibacillus_sphaericus_OT4b49__.RAST.CDS.3552 or Lysinibacillus_sphaericus_OT4b49__.RAST.CDS.1554 or Lysinibacillus_sphaericus_OT4b49__.RAST.CDS.1553 or Lysinibacillus_sphaericus_OT4b49__.RAST.CDS.1128 or Lysinibacillus_sphaericus_OT4b49__.RAST.CDS.340 or Lysinibacillus_sphaericus_OT4b49__.RAST.CDS.3002 or Lysinibacillus_sphaericus_OT4b49__.RAST.CDS.1129 or Lysinibacillus_sphaericus_OT4b49__.RAST.CDS.337 or Lysinibacillus_sphaericus_OT4b49__.RAST.CDS.3027 or Lysinibacillus_sphaericus_OT4b49__.RAST.CDS.3553 or Lysinibacillus_sphaericus_OT4b49__.RAST.CDS.972 or Lysinibacillus_sphaericus_OT4b49__.RAST.CDS.3363 or Lysinibacillus_sphaericus_OT4b49__.RAST.CDS.1067 or Lysinibacillus_sphaericus_OT4b49__.RAST.CDS.1555 or Lysinibacillus_sphaericus_OT4b49__.RAST.CDS.343 or Lysinibacillus_sphaericus_OT4b49__.RAST.CDS.1070 or Lysinibacillus_sphaericus_OT4b49__.RAST.CDS.3361 or Lysinibacillus_sphaericus_OT4b49__.RAST.CDS.3030 or Lysinibacillus_sphaericus_OT4b49__.RAST.CDS.975 or Lysinibacillus_sphaericus_OT4b49__.RAST.CDS.118 or Lysinibacillus_sphaericus_OT4b49__.RAST.CDS.1126 or Lysinibacillus_sphaericus_OT4b49__.RAST.CDS.1551 or Lysinibacillus_sphaericus_OT4b49__.RAST.CDS.3555 or Lysinibacillus_sphaericus_OT4b49__.RAST.CDS.2999 or Lysinibacillus_sphaericus_OT4b49__.RAST.CDS.341 or Lysinibacillus_sphaericus_OT4b49__.RAST.CDS.346

15. L-alanyl-L-leucine transport via ABC system
   L-alanyl-L-leucine [extracellular] + ATP [cytoplasm] + H2O [cytoplasm] => ADP [cytoplasm] + L-alanyl-L-leucine [cytoplasm] + H+ [cytoplasm] + phosphate [cytoplasm]
   Genes: Lysinibacillus_sphaericus_OT4b49__.RAST.CDS.1556 or Lysinibacillus_sphaericus_OT4b49__.RAST.CDS.3026 or Lysinibacillus_sphaericus_OT4b49__.RAST.CDS.973 or Lysinibacillus_sphaericus_OT4b49__.RAST.CDS.3362 or Lysinibacillus_sphaericus_OT4b49__.RAST.CDS.1130 or Lysinibacillus_sphaericus_OT4b49__.RAST.CDS.3003 or Lysinibacillus_sphaericus_OT4b49__.RAST.CDS.1068 or Lysinibacillus_sphaericus_OT4b49__.RAST.CDS.338 or Lysinibacillus_sphaericus_OT4b49__.RAST.CDS.342 or Lysinibacillus_sphaericus_OT4b49__.RAST.CDS.344 or Lysinibacillus_sphaericus_OT4b49__.RAST.CDS.3552 or Lysinibacillus_sphaericus_OT4b49__.RAST.CDS.1554 or Lysinibacillus_sphaericus_OT4b49__.RAST.CDS.1553 or Lysinibacillus_sphaericus_OT4b49__.RAST.CDS.1128 or Lysinibacillus_sphaericus_OT4b49__.RAST.CDS.340 or Lysinibacillus_sphaericus_OT4b49__.RAST.CDS.3363 or Lysinibacillus_sphaericus_OT4b49__.RAST.CDS.972 or Lysinibacillus_sphaericus_OT4b49__.RAST.CDS.1067 or Lysinibacillus_sphaericus_OT4b49__.RAST.CDS.1555 or Lysinibacillus_sphaericus_OT4b49__.RAST.CDS.343 or Lysinibacillus_sphaericus_OT4b49__.RAST.CDS.3002 or Lysinibacillus_sphaericus_OT4b49__.RAST.CDS.1129 or Lysinibacillus_sphaericus_OT4b49__.RAST.CDS.3553 or Lysinibacillus_sphaericus_OT4b49__.RAST.CDS.3027 or Lysinibacillus_sphaericus_OT4b49__.RAST.CDS.337 or Lysinibacillus_sphaericus_OT4b49__.RAST.CDS.1070 or Lysinibacillus_sphaericus_OT4b49__.RAST.CDS.118 or Lysinibacillus_sphaericus_OT4b49__.RAST.CDS.975 or Lysinibacillus_sphaericus_OT4b49__.RAST.CDS.3030 or Lysinibacillus_sphaericus_OT4b49__.RAST.CDS.3361 or Lysinibacillus_sphaericus_OT4b49__.RAST.CDS.2999 or Lysinibacillus_sphaericus_OT4b49__.RAST.CDS.341 or Lysinibacillus_sphaericus_OT4b49__.RAST.CDS.346 or Lysinibacillus_sphaericus_OT4b49__.RAST.CDS.3555 or Lysinibacillus_sphaericus_OT4b49__.RAST.CDS.1551 or Lysinibacillus_sphaericus_OT4b49__.RAST.CDS.1126

16. L-alanyl-L-threonine transport via ABC system
   L-alanyl-L-threonine [extracellular] + ATP [cytoplasm] + H2O [cytoplasm] => ADP [cytoplasm] + L-alanyl-L-threonine [cytoplasm] + H+ [cytoplasm] + phosphate [cytoplasm]
   Genes: Lysinibacillus_sphaericus_OT4b49__.RAST.CDS.3362 or Lysinibacillus_sphaericus_OT4b49__.RAST.CDS.1130 or Lysinibacillus_sphaericus_OT4b49__.RAST.CDS.3003 or Lysinibacillus_sphaericus_OT4b49__.RAST.CDS.1068 or Lysinibacillus_sphaericus_OT4b49__.RAST.CDS.1556 or Lysinibacillus_sphaericus_OT4b49__.RAST.CDS.3026 or Lysinibacillus_sphaericus_OT4b49__.RAST.CDS.973 or Lysinibacillus_sphaericus_OT4b49__.RAST.CDS.342 or Lysinibacillus_sphaericus_OT4b49__.RAST.CDS.338 or Lysinibacillus_sphaericus_OT4b49__.RAST.CDS.3552 or Lysinibacillus_sphaericus_OT4b49__.RAST.CDS.344 or Lysinibacillus_sphaericus_OT4b49__.RAST.CDS.1553 or Lysinibacillus_sphaericus_OT4b49__.RAST.CDS.1128 or Lysinibacillus_sphaericus_OT4b49__.RAST.CDS.340 or Lysinibacillus_sphaericus_OT4b49__.RAST.CDS.1554 or Lysinibacillus_sphaericus_OT4b49__.RAST.CDS.3002 or Lysinibacillus_sphaericus_OT4b49__.RAST.CDS.1129 or Lysinibacillus_sphaericus_OT4b49__.RAST.CDS.3553 or Lysinibacillus_sphaericus_OT4b49__.RAST.CDS.3027 or Lysinibacillus_sphaericus_OT4b49__.RAST.CDS.337 or Lysinibacillus_sphaericus_OT4b49__.RAST.CDS.3363 or Lysinibacillus_sphaericus_OT4b49__.RAST.CDS.972 or Lysinibacillus_sphaericus_OT4b49__.RAST.CDS.1067 or Lysinibacillus_sphaericus_OT4b49__.RAST.CDS.1555 or Lysinibacillus_sphaericus_OT4b49__.RAST.CDS.343 or Lysinibacillus_sphaericus_OT4b49__.RAST.CDS.975 or Lysinibacillus_sphaericus_OT4b49__.RAST.CDS.118 or Lysinibacillus_sphaericus_OT4b49__.RAST.CDS.3361 or Lysinibacillus_sphaericus_OT4b49__.RAST.CDS.3030 or Lysinibacillus_sphaericus_OT4b49__.RAST.CDS.1070 or Lysinibacillus_sphaericus_OT4b49__.RAST.CDS.341 or Lysinibacillus_sphaericus_OT4b49__.RAST.CDS.2999 or Lysinibacillus_sphaericus_OT4b49__.RAST.CDS.346 or Lysinibacillus_sphaericus_OT4b49__.RAST.CDS.3555 or Lysinibacillus_sphaericus_OT4b49__.RAST.CDS.1551 or Lysinibacillus_sphaericus_OT4b49__.RAST.CDS.1126

17. L-alanine transport in via proton symport
   L-alanine [extracellular] + H+ [extracellular] => L-alanine [cytoplasm] + H+ [cytoplasm]

18. Alanine-Sodium symporter
   L-alanine [extracellular] + Sodium [extracellular] <=> L-alanine [cytoplasm] + Sodium [cytoplasm]
   Genes: Lysinibacillus_sphaericus_OT4b49__.RAST.CDS.3567 or Lysinibacillus_sphaericus_OT4b49__.RAST.CDS.3014 or Lysinibacillus_sphaericus_OT4b49__.RAST.CDS.1121

19. Allatoin transport in via proton symport
   Allantoin [extracellular] + H+ [extracellular] <=> Allantoin [cytoplasm] + H+ [cytoplasm]
   Genes: Lysinibacillus_sphaericus_OT4b49__.RAST.CDS.1182

20. arbutin transport via PEP:Pyr PTS
   Arbutin [extracellular] + Phosphoenolpyruvate [cytoplasm] => Arbutin 6-phosphate [cytoplasm] + Pyruvate [cytoplasm]
   Genes: unknown genes and Lysinibacillus_sphaericus_OT4b49__.RAST.CDS.1197

21. L-arabinose transport via ABC system, EC 3.6.3.17
   L-arabinose [extracellular] + ATP [cytoplasm] + H2O [cytoplasm] => ADP [cytoplasm] + L-arabinose [cytoplasm] + H+ [cytoplasm] + phosphate [cytoplasm]
   Genes: Lysinibacillus_sphaericus_OT4b49__.RAST.CDS.134

22. L arginine transport in via proton symport
   L-arginine [extracellular] + H+ [extracellular] => L-arginine [cytoplasm] + H+ [cytoplasm]
   Genes: Lysinibacillus_sphaericus_OT4b49__.RAST.CDS.367 or Lysinibacillus_sphaericus_OT4b49__.RAST.CDS.723

23. Y+Lat2 Utilized Transport
   L-arginine [extracellular] + Ornithine [cytoplasm] <=> L-arginine [cytoplasm] + Ornithine [extracellular]
   Genes: Lysinibacillus_sphaericus_OT4b49__.RAST.CDS.1049 or Lysinibacillus_sphaericus_OT4b49__.RAST.CDS.2677 or Lysinibacillus_sphaericus_OT4b49__.RAST.CDS.3956 or Lysinibacillus_sphaericus_OT4b49__.RAST.CDS.375

24. arsenobetaine transport in via ABC system
   Arsenobetaine [extracellular] + ATP [cytoplasm] + H2O [cytoplasm] => ADP [cytoplasm] + Arsenobetaine [cytoplasm] + H+ [cytoplasm] + phosphate [cytoplasm]
   Genes: (Lysinibacillus_sphaericus_OT4b49__.RAST.CDS.609 or Lysinibacillus_sphaericus_OT4b49__.RAST.CDS.1138) and Lysinibacillus_sphaericus_OT4b49__.RAST.CDS.608 and (Lysinibacillus_sphaericus_OT4b49__.RAST.CDS.607 or Lysinibacillus_sphaericus_OT4b49__.RAST.CDS.136)

25. arsenobetaine transport in via proton symport
   Arsenobetaine [extracellular] + H+ [extracellular] <=> Arsenobetaine [cytoplasm] + H+ [cytoplasm]
   Genes: Lysinibacillus_sphaericus_OT4b49__.RAST.CDS.3715

26. L-asparagine reversible transport via proton symport
   L-asparagine [extracellular] + H+ [extracellular] <=> L-asparagine [cytoplasm] + H+ [cytoplasm]

27. arsenite transport via diffusion
   arsenite [extracellular] <=> arsenite [cytoplasm]
   Genes: Lysinibacillus_sphaericus_OT4b49__.RAST.CDS.3663

28. Arsenate transport via permease
   arsenate [extracellular] <=> arsenate [cytoplasm]
   Genes: Lysinibacillus_sphaericus_OT4b49__.RAST.CDS.3663

29. Aspartate transport via proton symport (2 H)
   L-aspartate [extracellular] + 2 H+ [extracellular] <=> L-aspartate [cytoplasm] + 2 H+ [cytoplasm]
   Genes: Lysinibacillus_sphaericus_OT4b49__.RAST.CDS.2528

30. Transport of (R)-3-hydroxybutanoate [extraorganism-cytosol](passive)
   (R)-3-hydroxybutyrate [extracellular] <=> (R)-3-hydroxybutyrate [cytoplasm]
   Genes: Lysinibacillus_sphaericus_OT4b49__.RAST.CDS.182

31. Biotin transport via ABC system
   ATP [cytoplasm] + Biotin [extracellular] + H2O [cytoplasm] => ADP [cytoplasm] + Biotin [cytoplasm] + H+ [cytoplasm] + phosphate [cytoplasm]
   Genes: Lysinibacillus_sphaericus_OT4b49__.RAST.CDS.1221 or Lysinibacillus_sphaericus_OT4b49__.RAST.CDS.2306 or Lysinibacillus_sphaericus_OT4b49__.RAST.CDS.3516

32. Benzamide transport via proton symport
   Benzamide [extracellular] + H+ [extracellular] <=> Benzamide [cytoplasm] + H+ [cytoplasm]

33. beta-glucuronidase reaction product export Benzoate
   benzoate [cytoplasm] => benzoate [extracellular]

34. Calcium transport via proton antiport, irreversible
   calcium(2+) [extracellular] + H+ [cytoplasm] => calcium(2+) [cytoplasm] + H+ [extracellular]

35. Cob(1)alamin transport via ABC system, EC 3.6.3.33
   ATP [cytoplasm] + Cob(I)alamin [extracellular] + H2O [cytoplasm] => ADP [cytoplasm] + Cob(I)alamin [cytoplasm] + H+ [cytoplasm] + phosphate [cytoplasm]
   Genes: (Lysinibacillus_sphaericus_OT4b49__.RAST.CDS.3514 or Lysinibacillus_sphaericus_OT4b49__.RAST.CDS.4485 or Lysinibacillus_sphaericus_OT4b49__.RAST.CDS.3537) and unknown gene and (Lysinibacillus_sphaericus_OT4b49__.RAST.CDS.4483 or Lysinibacillus_sphaericus_OT4b49__.RAST.CDS.3671 or Lysinibacillus_sphaericus_OT4b49__.RAST.CDS.3536 or Lysinibacillus_sphaericus_OT4b49__.RAST.CDS.1564 or Lysinibacillus_sphaericus_OT4b49__.RAST.CDS.2954) and (Lysinibacillus_sphaericus_OT4b49__.RAST.CDS.3538 or Lysinibacillus_sphaericus_OT4b49__.RAST.CDS.4484 or Lysinibacillus_sphaericus_OT4b49__.RAST.CDS.3515)

36. Cob(II)alamin transport via ABC system
   ATP [cytoplasm] + Cob(II)alamin [extracellular] + H2O [cytoplasm] => ADP [cytoplasm] + Cob(II)alamin [cytoplasm] + H+ [cytoplasm] + phosphate [cytoplasm]
   Genes: (Lysinibacillus_sphaericus_OT4b49__.RAST.CDS.3514 or Lysinibacillus_sphaericus_OT4b49__.RAST.CDS.4485 or Lysinibacillus_sphaericus_OT4b49__.RAST.CDS.3537) and (Lysinibacillus_sphaericus_OT4b49__.RAST.CDS.4483 or Lysinibacillus_sphaericus_OT4b49__.RAST.CDS.3671 or Lysinibacillus_sphaericus_OT4b49__.RAST.CDS.3536 or Lysinibacillus_sphaericus_OT4b49__.RAST.CDS.1564 or Lysinibacillus_sphaericus_OT4b49__.RAST.CDS.2954) and (Lysinibacillus_sphaericus_OT4b49__.RAST.CDS.3515 or Lysinibacillus_sphaericus_OT4b49__.RAST.CDS.4484 or Lysinibacillus_sphaericus_OT4b49__.RAST.CDS.3538)

37. cadmium transport out via ABC system, EC 3.6.3.3, 3.6.3.46
   ATP [cytoplasm] + Cadmium [cytoplasm] + H2O [cytoplasm] => ADP [cytoplasm] + Cadmium [extracellular] + H+ [cytoplasm] + phosphate [cytoplasm]
   Genes: Lysinibacillus_sphaericus_OT4b49__.RAST.CDS.4083 or Lysinibacillus_sphaericus_OT4b49__.RAST.CDS.3608 or Lysinibacillus_sphaericus_OT4b49__.RAST.CDS.3381 or Lysinibacillus_sphaericus_OT4b49__.RAST.CDS.1117

38. cadmium transport out via antiport, reversible
   Cadmium [cytoplasm] + H+ [extracellular] + potassium [extracellular] <=> Cadmium [extracellular] + H+ [cytoplasm] + potassium [cytoplasm]
   Genes: Lysinibacillus_sphaericus_OT4b49__.RAST.CDS.4080

39. potassium transport via uniport reversible (facilitated diffusion)
   potassium [extracellular] <=> potassium [cytoplasm]

40. potassium proton antiporter irreversible
   H+ [extracellular] + potassium [cytoplasm] => H+ [cytoplasm] + potassium [extracellular]
   Genes: Lysinibacillus_sphaericus_OT4b49__.RAST.CDS.2562 or Lysinibacillus_sphaericus_OT4b49__.RAST.CDS.162 or Lysinibacillus_sphaericus_OT4b49__.RAST.CDS.206 or Lysinibacillus_sphaericus_OT4b49__.RAST.CDS.2563

41. H+/K+ Gastric/Non-Gastric P-ATPase And ABC ATPase, EC 3.6.3.10, 3.6.3.12
   ATP [cytoplasm] + H2O [cytoplasm] + potassium [extracellular] => ADP [cytoplasm] + H+ [extracellular] + potassium [cytoplasm] + phosphate [cytoplasm]
   Genes: Lysinibacillus_sphaericus_OT4b49__.RAST.CDS.2519 or Lysinibacillus_sphaericus_OT4b49__.RAST.CDS.2520 or Lysinibacillus_sphaericus_OT4b49__.RAST.CDS.2518

42. Zinc transport out via antiport
   H+ [extracellular] + potassium [extracellular] + Zinc [cytoplasm] <=> H+ [cytoplasm] + potassium [cytoplasm] + Zinc [extracellular]
   Genes: Lysinibacillus_sphaericus_OT4b49__.RAST.CDS.4080

43. zinc transport via ABC system, EC 3.6.3.5
   ATP [cytoplasm] + H2O [cytoplasm] + Zinc [extracellular] => ADP [cytoplasm] + H+ [cytoplasm] + phosphate [cytoplasm] + Zinc [cytoplasm]
   Genes: Lysinibacillus_sphaericus_OT4b49__.RAST.CDS.2512 and Lysinibacillus_sphaericus_OT4b49__.RAST.CDS.2513 and Lysinibacillus_sphaericus_OT4b49__.RAST.CDS.3038

44. cellobiose transport via PEPPyr PTS
   cellobiose [extracellular] + Phosphoenolpyruvate [cytoplasm] => 6-Phospho-beta-D-glucosyl-(1,4)-D-glucose [cytoplasm] + Pyruvate [cytoplasm]
   Genes: (Lysinibacillus_sphaericus_OT4b49__.RAST.CDS.2667 and Lysinibacillus_sphaericus_OT4b49__.RAST.CDS.2666) or Lysinibacillus_sphaericus_OT4b49__.RAST.CDS.2668

45. L-cysteinylglycine transport via ABC system
   ATP [cytoplasm] + L-cysteinylglycine [extracellular] + H2O [cytoplasm] => ADP [cytoplasm] + L-cysteinylglycine [cytoplasm] + H+ [cytoplasm] + phosphate [cytoplasm]
   Genes: Lysinibacillus_sphaericus_OT4b49__.RAST.CDS.3026 or Lysinibacillus_sphaericus_OT4b49__.RAST.CDS.1556 or Lysinibacillus_sphaericus_OT4b49__.RAST.CDS.973 or Lysinibacillus_sphaericus_OT4b49__.RAST.CDS.3003 or Lysinibacillus_sphaericus_OT4b49__.RAST.CDS.1130 or Lysinibacillus_sphaericus_OT4b49__.RAST.CDS.3362 or Lysinibacillus_sphaericus_OT4b49__.RAST.CDS.1068 or Lysinibacillus_sphaericus_OT4b49__.RAST.CDS.338 or Lysinibacillus_sphaericus_OT4b49__.RAST.CDS.342 or Lysinibacillus_sphaericus_OT4b49__.RAST.CDS.1554 or Lysinibacillus_sphaericus_OT4b49__.RAST.CDS.1553 or Lysinibacillus_sphaericus_OT4b49__.RAST.CDS.340 or Lysinibacillus_sphaericus_OT4b49__.RAST.CDS.1128 or Lysinibacillus_sphaericus_OT4b49__.RAST.CDS.344 or Lysinibacillus_sphaericus_OT4b49__.RAST.CDS.3552 or Lysinibacillus_sphaericus_OT4b49__.RAST.CDS.3553 or Lysinibacillus_sphaericus_OT4b49__.RAST.CDS.3027 or Lysinibacillus_sphaericus_OT4b49__.RAST.CDS.337 or Lysinibacillus_sphaericus_OT4b49__.RAST.CDS.3002 or Lysinibacillus_sphaericus_OT4b49__.RAST.CDS.1129 or Lysinibacillus_sphaericus_OT4b49__.RAST.CDS.343 or Lysinibacillus_sphaericus_OT4b49__.RAST.CDS.1555 or Lysinibacillus_sphaericus_OT4b49__.RAST.CDS.1067 or Lysinibacillus_sphaericus_OT4b49__.RAST.CDS.3363 or Lysinibacillus_sphaericus_OT4b49__.RAST.CDS.972 or Lysinibacillus_sphaericus_OT4b49__.RAST.CDS.3361 or Lysinibacillus_sphaericus_OT4b49__.RAST.CDS.3030 or Lysinibacillus_sphaericus_OT4b49__.RAST.CDS.975 or Lysinibacillus_sphaericus_OT4b49__.RAST.CDS.118 or Lysinibacillus_sphaericus_OT4b49__.RAST.CDS.1070 or Lysinibacillus_sphaericus_OT4b49__.RAST.CDS.1126 or Lysinibacillus_sphaericus_OT4b49__.RAST.CDS.1551 or Lysinibacillus_sphaericus_OT4b49__.RAST.CDS.3555 or Lysinibacillus_sphaericus_OT4b49__.RAST.CDS.2999 or Lysinibacillus_sphaericus_OT4b49__.RAST.CDS.346 or Lysinibacillus_sphaericus_OT4b49__.RAST.CDS.341